Pathway: Virion - Adenovirus - Sinocyclocheilus rhinocerous
KEGG pathway srx03267
Organism: Sinocyclocheilus rhinocerous (Eukaryotes > Animals > Fishes > Cypriniformes)
Derived from the reference map by orthology, which does not show that the pathway is active here.
Class: Genetic Information Processing > Information processing in viruses

Genes:
107756209: CD80 antigen [K05412]
107713026: coxsackievirus and adenovirus receptor homolog [K06788]
107714559: coxsackievirus and adenovirus receptor homolog [K06788]
107718766: coxsackievirus and adenovirus receptor homolog [K06788]
cxadr (107720604): coxsackievirus and adenovirus receptor homolog [K06788]
107720793: coxsackievirus and adenovirus receptor homolog [K06788]
107730417: coxsackievirus and adenovirus receptor homolog [K06788]
